A KEGG organism pathway
Organism: Pipistrellus kuhlii (Kuhl's pipistrelle) (Eukaryotes > Animals > Mammals > Chiroptera) (part 1 of 2)
Genes are placed on KEGG's reference pathway by orthology. The organism may not use every step.

Interactions and regulation (reference wiring, genes placed by orthology)
Key: -> activation, -| inhibition, => induced expression, =| repressed expression, --- binding, -+- dissociation, ..> indirect effect, -/- lost interaction, ... state change.
Testosterone -> AR
Dihydrotestosterone -> AR
the complex of AR + HSP90AA1/HSP90AB1/HSP90B1 -> AR
Progesterone/Flutamide/Estradiol-17beta -> AR
Cholesterol --- SHH
SHH -| PTCH1
PTCH1 -| SMO
SMO -> SUFU
SUFU -/- GLI1/GLI2/GLI3
GLI1/GLI2/GLI3 => BMP2/BMP4; GLI1; WNT1 group (WNT1, WNT2, WNT2B, WNT3A, WNT3, WNT4, WNT5A, WNT5B, WNT6, WNT7B, WNT7A, WNT8A, WNT8B, WNT9A, WNT9B, WNT10A, WNT10B, WNT11, WNT16); HHIP; PTCH1/PTCH2
JAG1/JAG2 -> NOTCH1 group (NOTCH1, NOTCH2, NOTCH3, 118705118 [NOTCH4])
NOTCH1 group => ERBB2; HES1/HES5; HEY2/HEY1/HEYL; FLT4
DLL3/DLL1/DLL4 -> NOTCH1 group
Fumarate -| EGLN2/EGLN1/EGLN3
EGLN2/EGLN1/EGLN3 -/- HIF1A/EPAS1
HIF1A/EPAS1 => SLC2A1; VEGFA group (VEGFA, VEGFB, PGF, VEGFD, VEGFC); PDGFB; TGFB1 group (TGFB1, TGFB2, 118715108 [TGFB3], 118715117 [TGFB3]); TGFA
HIF1A/EPAS1 --- ARNT/ARNT2; CREBBP/EP300
the complex of ELOB group (ELOB, 118703363 [ELOB], 118710244 [ELOB], 118722476 [ELOB]) + ELOC + VHL + CUL2 + RBX1 -/- HIF1A/EPAS1
Acrolein -| KEAP1
KEAP1 -| NFE2L2
NFE2L2 => HMOX1; NQO1; GSTA4 group (GSTA4, MGST2, GSTO2, GSTO1, MGST3, GSTM3, GSTM4, MGST1, GSTP1, 118705403 [GST], 118705404 [GST], 118705405 [GST], 118705446 [GST], 118705999 [GST], 118710421 [GST], 118710422 [GST], 118710423 [GST], 118710426 [GST], 118727110 [GST]); TXNRD3/TXNRD2/TXNRD1
4-Hydroxynonenal -| KEAP1
Superoxide -| KEAP1
Hydrogen peroxide -| KEAP1
Hydroperoxyl radical -| KEAP1
Hydroxyl radical -| KEAP1
FASLG -> FAS
FAS -> FADD
FADD -> CASP8
CASP8 -> BID
BID ..> 118717745 [CYC]/118727795 [CYC]
118717745 [CYC]/118727795 [CYC] -> CASP9
118717745 [CYC]/118727795 [CYC] --- APAF1
CASP9 -> CASP3/CASP7
TGFB1 group -> the complex of TGFBR1 + TGFBR2
the complex of TGFBR1 + TGFBR2 -/- SMAD2/SMAD3
SMAD2/SMAD3 --- SMAD4
CASP3 -> DCC
DCC -/- the complex of CASP9 + APPL1
the complex of CASP9 + APPL1 -/- CASP3
KIF7 --- SUFU
Nitric oxide -| KEAP1
BCL2L1 -| BAX; BAK1
BAK1 -> 118717745 [CYC]/118727795 [CYC]
BAX -> 118717745 [CYC]/118727795 [CYC]
PMAIP1 -| BCL2
BCL2 -| BAX
BAD -| BCL2
BBC3 -| BCL2
BCL2L11 -| BCL2
MECOM -> the complex of CTBP1/CTBP2 + HDAC2/HDAC1
WNT1 group -> the complex of FZD7 group (FZD7, FZD1, FZD2, FZD3, FZD4, FZD5, FZD8, FZD6, FZD9) + LRP5/LRP6
the complex of FZD7 group + LRP5/LRP6 -> DVL3/DVL1
DVL3/DVL1 -| GSK3B
GSK3B -/- CTNNB1
CTNNB1 -> TCF7 group (TCF7, TCF7L1, TCF7L2, LEF1)
TCF7 group => BIRC5/118713057 [BIRC5]; MYC; CCND1
F2 -> F2R group (F2R, F2RL3, LPAR1, LPAR2, LPAR3, LPAR4, LPAR5, LPAR6, AGTR1); CXCR4
AGT -> F2R group; CXCR4
FRAT1/FRAT2 --- DVL3/DVL1
RUNX1/MECOM -> the complex of CTBP1/CTBP2 + HDAC2/HDAC1
Prostaglandin E2 -> PTGER1 group (PTGER1, PTGER2, PTGER3, PTGER4)
CXCL12 -> CXCR4
1-Acyl-sn-glycerol 3-phosphate -> F2R group; CXCR4
MDM2 -| TP53
TP53 -/- CDKN1A; GADD45G/GADD45A/GADD45B; BAK1; POLK; BAX; DDB2
CDKN1A -| the complex of CCND1/CCND2/CCND3 + CDK4/CDK6
the complex of CCND1/CCND2/CCND3 + CDK4/CDK6 phosphorylates RB1
RB1 -+- E2F1/E2F2/E2F3
COL4A3 group (COL4A3, COL4A4, COL4A1, COL4A2, COL4A6, COL4A5, LAMA2, LAMA1, LAMA3, LAMA5, LAMA4, LAMB1, LAMB2, LAMB3, LAMB4, LAMC1, LAMC2, LAMC3, FN1) -> the complex of ITGB1 + ITGA2 group (ITGA2, ITGA2B, ITGA3, ITGA6, ITGAV)
the complex of ITGB1 + ITGA2 group -> PTK2
PTK2 -> PIK3CB group (PIK3CB, PIK3CA, PIK3CD, PIK3R1, PIK3R2, 118722550 [PIK3R1_2_3])
PIK3CB group -> Phosphatidylinositol-3,4,5-trisphosphate
Phosphatidylinositol-3,4,5-trisphosphate -> AKT2/AKT1/AKT3
AKT2/AKT1/AKT3 -| GSK3B; CASP9; BAD; FOXO1; CDKN1B; CDKN1A (phosphorylation)
AKT2/AKT1/AKT3 -> CHUK/IKBKB/IKBKG; MTOR; MDM2 (phosphorylation)
CHUK/IKBKB/IKBKG phosphorylates NFKBIA
NFKBIA -+- NFKB1/NFKB2/RELA
NFKB1/NFKB2/RELA => PTGS2; NOS2; BCL2; BIRC2/XIAP; BCL2L1; TRAF1 group (TRAF1, TRAF2, TRAF3, TRAF4, TRAF5, TRAF6); CCND1
MTOR -> RPS6KB2/RPS6KB1 (phosphorylation)
BAD -| BCL2L1
F2 -> BDKRB1 group (BDKRB1, BDKRB2, EDNRA, EDNRB)
BDKRB1 group -> GNAQ/GNA11
GNAQ/GNA11 -> PLCB3 group (PLCB3, PLCB4, PLCB1, PLCB2)
PLCB3 group -> D-myo-Inositol 1,4,5-trisphosphate; Diacylglycerol; Calcium cation
Calcium cation -> RASGRP1 group (RASGRP1, RASGRP2, RASGRP3, RASGRP4)
RASGRP1 group -> KRAS/HRAS/NRAS
KRAS/HRAS/NRAS -> ARAF group (ARAF, BRAF, RAF1, 118731837 [RAF1]); PIK3CB group; RASSF1; RALGDS
ARAF group -> MAP2K1/MAP2K2 (phosphorylation)
MAP2K1/MAP2K2 -> MAPK3/MAPK1 (phosphorylation)
MAPK3/MAPK1 -> JUN; FOS; MYC; ETS1; RPS6KA5 (phosphorylation)
MYC => VEGFA group; CXCL8; MMP1/MMP2/MMP9; CCND1; CDK4
FOS => VEGFA group; CXCL8; MMP1/MMP2/MMP9; CCND1; CDK4
JUN => VEGFA group; CXCL8; MMP1/MMP2/MMP9; CCND1; CDK4
RPS6KA5 => MYC
ETS1 => VEGFA group; MMP1/MMP2/MMP9; CXCL8; CCND1; CDK4
RASSF1 -/- STK4; CCND1
RALGDS -> RALA/RALB/118718517 [RALB]; RAC1 group (RAC1, RAC2, RAC3, RHOA, 118703292 [RHOA], 118715172 [RHOA])
RAC1 group ..> MAPK9/MAPK10/MAPK8
RALA/RALB/118718517 [RALB] -> RALBP1; PLD1/PLD2
PLD1/PLD2 -> Phosphatidate
RALBP1 -| CDC42 group (CDC42, RAC1, RAC2, RAC3)
Diacylglycerol -> PRKCA/PRKCB/PRKCG; RASGRP1 group
KNG1/118724654 [KNG]/118724655 [KNG] -> BDKRB1 group
EDN1 -> BDKRB1 group
BCR/ABL1 -> 118726601 [STAT5A]/118726604 [STAT5B]; GRB2
BCR/ABL1 -> the complex of CRK/CRKL + CBL (phosphorylation)
the complex of CRK/CRKL + CBL -> PIK3CB group
118726601 [STAT5A]/118726604 [STAT5B] => BCL2L1; PIM1/PIM2/118710392 [PIM2]
GRB2 -> SOS1/SOS2
SOS1/SOS2 -> KRAS/HRAS/NRAS
PTEN -/- Phosphatidylinositol-3,4,5-trisphosphate
NKX3-1 -/- AKT2/AKT1/AKT3
TERT -> DNA
the complex of MYC + MAX -| ZBTB17
ZBTB17 => CDKN2B/118716727 [CDKN2B]
CDKN2B/118716727 [CDKN2B] -| the complex of CCND1/CCND2/CCND3 + CDK4/CDK6
AGT -> BDKRB1 group
IL2 group (IL2, IL4, IL5, IL6, IL7, IL12A, IL12B, IL13, IL15, IL23A, EPO, IFNG) -> IL2RA group (IL2RA, IL2RB, IL2RG, METTL8, IL4R, CSF2RB, IL5RA, IL6R, IL6ST, IL7R, IL12RB1, IL12RB2, IL13RA1, IL15RA, IL23R, EPOR, IFNAR1, IFNAR2, IFNGR1, IFNGR2, 118731640 [IL4R])
IL2RA group -> JAK1/JAK2/JAK3
JAK1/JAK2/JAK3 -> STAT3; STAT1; 118726601 [STAT5A]/118726604 [STAT5B]; STAT2/STAT4/STAT6 (phosphorylation)
STAT3 => VEGFA group
STAT1 => VEGFA group
the complex of SKP2 + SKP1 group (SKP1, CUL1, RBX1, 118708118 [SKP1], 118708719 [SKP1], 118712644 [SKP1]) -| CDKN1B
CDKN1B -| the complex of CDK2 + CCNE1/CCNE2
the complex of CDK2 + CCNE1/CCNE2 phosphorylates RB1
TGFA -> EGFR
EGFR -> PIK3CB group; JAK1/JAK2/JAK3; PLCG1/PLCG2
PLCG1/PLCG2 -> Diacylglycerol; Calcium cation
PRKCA/PRKCB/PRKCG -> ARAF group; ELK1
PRKCA/PRKCB/PRKCG ..> KRAS/HRAS/NRAS
Calcium cation -> PRKCA/PRKCB/PRKCG; CALM3 group (CALM3, CALM1, CALM2, CALML4, CALML5, 118718374 [CALM], 118731877 [CALM])
CALM3 group -> CAMK2A group (CAMK2A, CAMK2B, CAMK2G, CAMK2D)
CAMK2A group -> KRAS/HRAS/NRAS (indirect effect)
PDGFA/PDGFB -> PDGFRA/PDGFRB
PDGFRA/PDGFRB -> PLCG1/PLCG2; GRB2; PIK3CB group
IGF1/IGF2 -> IGF1R
IGF1R -> PLCG1/PLCG2; GRB2; PIK3CB group
KITLG -> KIT
KIT -> PIK3CB group; GRB2
FLT3LG -> FLT3
FLT3 -> PIK3CB group; GRB2
EGF -> EGFR
ERBB2 -> PIK3CB group; JAK1/JAK2/JAK3
EML4/ALK -> JAK1/JAK2/JAK3; PIK3CB group
EML4/ALK -> KRAS/HRAS/NRAS (indirect effect)
RASSF5 --- RASSF1
HGF -> MET
MET -> GRB2
FGF1 group (FGF1, FGF2, FGF10, FGF5, FGF18, FGF22, FGF3, FGF4, FGF8, FGF16, FGF7, FGF17, FGF20, FGF9, FGF6, FGF19, FGF21, FGF23) -> FGFR1 group (FGFR1, FGFR2, FGFR3, FGFR4, 118729632 [FGFR4])
FGFR1 group -> GRB2
NTRK1 group (NTRK1, TPM3, TPR, TFG) ..> KRAS/HRAS/NRAS
RET/CCDC6/NCOA4 ..> KRAS/HRAS/NRAS
RASSF1 -/- KRAS/HRAS/NRAS
DAPK1/DAPK2/DAPK3 -/- MAPK3/MAPK1
PAX8/PPARG --- RXRA/RXRB/RXRG
Estradiol-17beta --- the complex of NCOA1/NCOA3 + FOS/JUN/SP1 + ESR1/ESR2
the complex of NCOA1/NCOA3 + FOS/JUN/SP1 + ESR1/ESR2 => CCND1; MYC; PPARD
ZBTB16/RARA => JUP; CCNA2/CCNA1
JUP => PPARD; MYC; CCND1
JUP --- TCF7 group
PML/RARA -| SPI1
PML/RARA => JUP; CCNA2/CCNA1
SPI1 -/- CSF3R; CSF1R
RUNX1/RUNX1T1 -| SPI1; CEBPA
RUNX1/RUNX1T1 => JUP
RUNX1/RUNX1T1 -/- CSF1R
CEBPA -/- CSF3R; IL6; E2F1/E2F2/E2F3; MYC
RUNX1 -/- CSF1R
EML4/ALK -> PLCG1/PLCG2
Retinoate/9-cis-Retinoic acid -/- the complex of RARB + RXRA/RXRB/RXRG
Estradiol-17beta --- ESR1/ESR2

Genes
WNT2 (118711791): protein Wnt-2 [K00182]
WNT2B (118727433): protein Wnt-2b [K00182]
WNT3A (118726174): protein Wnt-3a [K00312]
WNT3 (118726655): proto-oncogene Wnt-3 [K00312]
NQO1 (118720906): NAD(P)H dehydrogenase [quinone] 1 [K00355; EC 1.6.5.2]
WNT4 (118723479): protein Wnt-4 isoform X1 [K00408]
WNT5A (118715112): protein Wnt-5a isoform X1 [K00444]
WNT5B (118729560): LOW QUALITY PROTEIN: protein Wnt-5b [K00444]
WNT6 (118709830): protein Wnt-6 [K00445]
HMOX1 (118730696): heme oxygenase 1 isoform X1 [K00510; EC 1.14.14.18]
WNT7B (118708801): protein Wnt-7b isoform X1 [K00572]
WNT7A (118724017): protein Wnt-7a [K00572]
WNT8A (118711700): protein Wnt-8a [K00714]
WNT8B (118719414): protein Wnt-8b [K00714]
118705403: glutathione S-transferase A2 [K00799; EC 2.5.1.18]
118705404: glutathione S-transferase A2-like [K00799; EC 2.5.1.18]
118705405: glutathione S-transferase A2-like [K00799; EC 2.5.1.18]
GSTA4 (118705445): glutathione S-transferase A4 [K00799; EC 2.5.1.18]
118705446: glutathione S-transferase alpha-4-like [K00799; EC 2.5.1.18]
118705999: glutathione S-transferase A2-like [K00799; EC 2.5.1.18]
118710421: glutathione S-transferase theta-2B-like [K00799; EC 2.5.1.18]
118710422: glutathione S-transferase theta-1-like [K00799; EC 2.5.1.18]
118710423: glutathione S-transferase theta-3-like [K00799; EC 2.5.1.18]
118710426: glutathione S-transferase theta-4-like [K00799; EC 2.5.1.18]
MGST2 (118711614): microsomal glutathione S-transferase 2 isoform X1 [K00799; EC 2.5.1.18]
GSTO2 (118719452): glutathione S-transferase omega-2 [K00799; EC 2.5.1.18]
GSTO1 (118719453): glutathione S-transferase omega-1 [K00799; EC 2.5.1.18]
MGST3 (118721747): microsomal glutathione S-transferase 3 [K00799; EC 2.5.1.18]
GSTM3 (118727108): glutathione S-transferase Mu 3 [K00799; EC 2.5.1.18]
118727110: glutathione S-transferase Mu 1-like [K00799; EC 2.5.1.18]
GSTM4 (118727111): glutathione S-transferase Mu 4 [K00799; EC 2.5.1.18]
MGST1 (118729459): microsomal glutathione S-transferase 1 [K00799; EC 2.5.1.18]
PIK3CB (118715291): phosphatidylinositol 4,5-bisphosphate 3-kinase catalytic subunit beta isoform isoform X1 [K00922; EC 2.7.1.153]
PIK3CA (118722506): phosphatidylinositol 4,5-bisphosphate 3-kinase catalytic subunit alpha isoform isoform X1 [K00922; EC 2.7.1.153]
PIK3CD (118731984): phosphatidylinositol 4,5-bisphosphate 3-kinase catalytic subunit delta isoform isoform X1 [K00922; EC 2.7.1.153]
WNT9A (118725952): protein Wnt-9a [K01064]
WNT9B (118726528): protein Wnt-9b [K01064]
PTEN (118719258): phosphatidylinositol 3,4,5-trisphosphate 3-phosphatase and dual-specificity protein phosphatase PTEN isoform X1 [K01110; EC 3.1.3.16, 3.1.3.48, 3.1.3.67]
PLD1 (118722696): phospholipase D1 isoform X1 [K01115; EC 3.1.4.4]
PLD2 (118727000): phospholipase D2 isoform X1 [K01115; EC 3.1.4.4]
PLCG1 (118708113): 1-phosphatidylinositol 4,5-bisphosphate phosphodiesterase gamma-1 isoform X1 [K01116; EC 3.1.4.11]
F2 (118712792): prothrombin [K01313; EC 3.4.21.5]
WNT10A (118709762): protein Wnt-10a isoform X1 [K01357]
WNT10B (118730447): protein Wnt-10b [K01357]
WNT11 (118713258): protein Wnt-11 [K01384]
MMP1 (118713253): interstitial collagenase [K01388; EC 3.4.24.7]
MMP2 (118720617): 72 kDa type IV collagenase [K01398; EC 3.4.24.24]
MMP9 (118707740): matrix metalloproteinase-9 [K01403; EC 3.4.24.35]
WNT16 (118711976): protein Wnt-16 [K01558]
FH (118710308): fumarate hydratase, mitochondrial [K01679; EC 4.2.1.2]
APAF1 (118729137): apoptotic protease-activating factor 1 isoform X1 [K02084]
APC (118703090): adenomatous polyposis coli protein isoform X1 [K02085]
APC2 (118711738): adenomatous polyposis coli protein 2 isoform X1 [K02085]
CDK4 (118730275): cyclin-dependent kinase 4 [K02089; EC 2.7.11.22]
CDK6 (118714298): cyclin-dependent kinase 6 [K02091; EC 2.7.11.22]
CTNNB1 (118715524): catenin beta-1 isoform X1 [K02105]
AXIN1 (118731609): axin-1 isoform X1 [K02157]
BAD (118707283): bcl2-associated agonist of cell death [K02158]
BAX (118712174): apoptosis regulator BAX isoform X1 [K02159]
BCL2 (118707440): apoptosis regulator Bcl-2 isoform X1 [K02161]
CALM3 (118706794): calmodulin-3 [K02183]
CALM1 (118713873): calmodulin-1 isoform X1 [K02183]
CALM2 (118717332): calmodulin-2 [K02183]
118718374: calmodulin-1-like [K02183]
CALML4 (118719006): calmodulin-like protein 4 isoform X1 [K02183]
118731877: calmodulin-like protein 3 [K02183]
CALML5 (118731882): calmodulin-like protein 5 [K02183]
CASP3 (118729116): caspase-3 isoform X1 [K02187; EC 3.4.22.56]
CDK2 (118728263): cyclin-dependent kinase 2 isoform X1 [K02206; EC 2.7.11.22]
FZD2 (118726474): frizzled-2 [K02235]
FZD3 (118711082): frizzled-3 isoform X1 [K02329]
DVL3 (118724342): segment polarity protein dishevelled homolog DVL-3 isoform X1 [K02353]
DVL1 (118732013): segment polarity protein dishevelled homolog DVL-1 [K02353]
FZD4 (118712753): frizzled-4 [K02354]
FADD (118713371): FAS-associated death domain protein [K02373]
FZD5 (118709920): frizzled-5 [K02375]
FZD8 (118728313): frizzled-8 [K02375]
FZD6 (118718151): frizzled-6 isoform X1 [K02376]
FZD7 (118709964): frizzled-7 isoform X1 [K02432]
FZD1 (118714316): frizzled-1 isoform X1 [K02432]
NFKB1 (118703354): nuclear factor NF-kappa-B p105 subunit isoform X1 [K02580]
NOTCH1 (118706997): Notch 1 [K02599]
TCF7 (118711889): transcription factor 7 isoform X1 [K02620]
PIK3R1 (118703803): phosphatidylinositol 3-kinase regulatory subunit alpha isoform X1 [K02649]
118722550: phosphatidylinositol 3-kinase regulatory subunit gamma [K02649]
PIK3R2 (118725879): phosphatidylinositol 3-kinase regulatory subunit beta isoform X1 [K02649]
PRKCA (118726595): protein kinase C alpha type isoform X1 [K02677; EC 2.7.11.13]
ETS1 (118725318): protein C-ets-1 isoform X1 [K02678]
HRAS (118717957): GTPase HRas [K02833]
FZD9 (118702699): frizzled-9 [K02842]
LRP5 (118712500): low-density lipoprotein receptor-related protein 5 isoform X1 [K03068]
LRP6 (118730116): low-density lipoprotein receptor-related protein 6 isoform X1 [K03068]
FRAT1 (118719347): proto-oncogene FRAT1 [K03069]
GSK3B (118724168): glycogen synthase kinase-3 beta isoform X1 [K03083; EC 2.7.11.26]
118708118: S-phase kinase-associated protein 1-like [K03094]
118708719: S-phase kinase-associated protein 1 [K03094]
SKP1 (118711893): S-phase kinase-associated protein 1 [K03094]
118712644: S-phase kinase-associated protein 1-like [K03094]
FRAT2 (118719349): GSK-3-binding protein FRAT2 [K03096]
SOS1 (118717255): son of sevenless homolog 1 isoform X1 [K03099]
SOS2 (118718513): son of sevenless homolog 2 isoform X1 [K03099]
TRAF1 (118716109): TNF receptor-associated factor 1 isoform X1 [K03172]
TRAF2 (118707045): TNF receptor-associated factor 2 [K03173; EC 2.3.2.27]
TRAF3 (118714100): TNF receptor-associated factor 3 isoform X1 [K03174]
TRAF6 (118712509): TNF receptor-associated factor 6 [K03175; EC 2.3.2.27]
NTRK1 (118721515): high affinity nerve growth factor receptor isoform X1 [K03176; EC 2.7.10.1]
WNT1 (118730320): proto-oncogene Wnt-1 [K03209]
CUL1 (118714188): cullin-1 isoform X1 [K03347]
POLK (118703506): DNA polymerase kappa isoform X1 [K03511; EC 2.7.7.7]
RBX1 (118730800): E3 ubiquitin-protein ligase RBX1 [K03868; EC 2.3.2.32]
CUL2 (118728154): cullin-2 isoform X1 [K03870]
VHL (118715204): von Hippel-Lindau disease tumor suppressor isoform X1 [K03871]
ELOC (118718369): elongin-C [K03872]
ELOB (118703180): elongin-B isoform X1 [K03873]
118703363: elongin-B-like [K03873]
118710244: elongin-B-like [K03873]
118722476: elongin-B [K03873]
SKP2 (118703716): S-phase kinase-associated protein 2 isoform X1 [K03875]
KNG1 (118724652): kininogen-1 isoform X1 [K03898]
118724654: kininogen-1-like [K03898]
118724655: kininogen-1-like [K03898]
F2R (118703340): coagulation factor II (thrombin) receptor [K03914]
BDKRB1 (118714108): bradykinin receptor B1 [K03915]
BDKRB2 (118714109): B2 bradykinin receptor [K03916]
HSP90AA1 (118704249): heat shock protein HSP 90-alpha [K04079]
HSP90AB1 (118706185): heat shock protein HSP 90-beta [K04079]
AGTR1 (118722865): type-1 angiotensin II receptor [K04166]
CXCR4 (118709679): C-X-C chemokine receptor type 4 [K04189]
EDNRA (118710743): endothelin-1 receptor [K04197]
EDNRB (118729742): endothelin receptor type B [K04198]
F2RL3 (118706535): coagulation factor II (thrombin) receptor-like 3 [K04236]
PTGER1 (118731413): prostaglandin E receptor 1 [K04258]
PTGER2 (118718166): prostaglandin E receptor 2 [K04259]
PTGER3 (118722682): prostaglandin E receptor 3 [K04260]
PTGER4 (118703869): prostaglandin E receptor 4 [K04261]
LPAR6 (118728589): lysophosphatidic acid receptor 6 [K04273]
LPAR4 (118719954): lysophosphatidic acid receptor 4 [K04275]
LPAR1 (118716174): lysophosphatidic acid receptor 1 [K04289]
LPAR2 (118726096): lysophosphatidic acid receptor 2 [K04291]
LPAR3 (118723502): lysophosphatidic acid receptor 3 [K04294]
PRKACB (118722881): cAMP-dependent protein kinase catalytic subunit beta isoform X1 [K04345; EC 2.7.11.11]
PRKACA (118731187): cAMP-dependent protein kinase catalytic subunit alpha isoform X1 [K04345; EC 2.7.11.11]
GNA12 (118711380): guanine nucleotide-binding protein subunit alpha-12 isoform X1 [K04346]
GNG14 (118710405): guanine nucleotide-binding protein G(I)/G(S)/G(O) subunit gamma-12 [K04347]
GNG12 (118722380): guanine nucleotide-binding protein G(I)/G(S)/G(O) subunit gamma-12 [K04347]
RASGRP1 (118723795): RAS guanyl-releasing protein 1 [K04350]
EGF (118702736): pro-epidermal growth factor [K04357]
FGF10 (118703459): fibroblast growth factor 10 isoform X1 [K04358]
FGF5 (118708533): fibroblast growth factor 5 isoform X1 [K04358]
FGF18 (118710939): fibroblast growth factor 18 isoform X1 [K04358]
FGF22 (118711796): fibroblast growth factor 22 [K04358]
FGF3 (118713262): fibroblast growth factor 3 [K04358]
FGF4 (118713563): fibroblast growth factor 4 [K04358]
FGF8 (118718923): fibroblast growth factor 8 isoform X1 [K04358]
FGF16 (118719938): fibroblast growth factor 16 [K04358]
FGF7 (118721585): fibroblast growth factor 7 [K04358]
FGF17 (118725847): fibroblast growth factor 17 [K04358]
FGF20 (118729747): fibroblast growth factor 20 [K04358]
FGF9 (118729964): fibroblast growth factor 9 [K04358]
FGF6 (118730618): fibroblast growth factor 6 [K04358]
PDGFA (118715966): platelet-derived growth factor subunit A isoform X1 [K04359]
EGFR (118727800): epidermal growth factor receptor [K04361; EC 2.7.10.1]
FGFR1 (118728579): fibroblast growth factor receptor 1 isoform X1 [K04362; EC 2.7.10.1]
PDGFRA (118706667): platelet-derived growth factor receptor alpha isoform X1 [K04363; EC 2.7.10.1]
GRB2 (118704441): growth factor receptor-bound protein 2 isoform X1 [K04364]
BRAF (118713842): serine/threonine-protein kinase B-raf isoform X1 [K04365; EC 2.7.11.1]
RAF1 (118715231): RAF proto-oncogene serine/threonine-protein kinase isoform X1 [K04366; EC 2.7.11.1]
118731837: LOW QUALITY PROTEIN: RAF proto-oncogene serine/threonine-protein kinase-like [K04366; EC 2.7.11.1]
MAP2K1 (118719104): dual specificity mitogen-activated protein kinase kinase 1 isoform X1 [K04368; EC 2.7.12.2]
MAP2K2 (118731359): dual specificity mitogen-activated protein kinase kinase 2 isoform X1 [K04369; EC 2.7.12.2]
MAPK3 (118704886): mitogen-activated protein kinase 3 [K04371; EC 2.7.11.24]
MAPK1 (118725266): mitogen-activated protein kinase 1 isoform X1 [K04371; EC 2.7.11.24]
ELK1 (118731765): ETS domain-containing protein Elk-1 isoform X1 [K04375]
MYC (118718671): myc proto-oncogene protein [K04377]
FOS (118715156): proto-oncogene c-Fos [K04379]
AXIN2 (118726414): LOW QUALITY PROTEIN: axin-2 [K04385]
TGFBR2 (118715431): TGF-beta receptor type-2 isoform X1 [K04388; EC 2.7.11.30]
FASLG (118721567): tumor necrosis factor ligand superfamily member 6 [K04389]
FAS (118719270): tumor necrosis factor receptor superfamily member 6 [K04390]
RAC1 (118710908): ras-related C3 botulinum toxin substrate 1 isoform X1 [K04392]
CDC42 (118722445): cell division control protein 42 homolog isoform X1 [K04393]
CASP7 (118719495): caspase-7 isoform X1 [K04397; EC 3.4.22.60]
CASP8 (118709494): caspase-8 [K04398; EC 3.4.22.61]
CASP9 (118724633): caspase-9 [K04399; EC 3.4.22.62]
GADD45G (118708686): growth arrest and DNA damage-inducible protein GADD45 gamma [K04402]
GADD45A (118723504): growth arrest and DNA damage-inducible protein GADD45 alpha isoform X1 [K04402]
GADD45B (118731305): growth arrest and DNA damage-inducible protein GADD45 beta [K04402]
STK4 (118708058): serine/threonine kinase 4 [K04411]
CRK (118702581): adapter molecule crk isoform X1 [K04438]
CRKL (118725386): crk-like protein isoform X1 [K04438]
MAPK9 (118725940): mitogen-activated protein kinase 9 isoform X1 [K04440; EC 2.7.11.24]
MAPK10 (118728660): mitogen-activated protein kinase 10 isoform X1 [K04440; EC 2.7.11.24]
MAPK8 (118732117): mitogen-activated protein kinase 8 isoform X1 [K04440; EC 2.7.11.24]
RPS6KA5 (118713345): ribosomal protein S6 kinase alpha-5 isoform X1 [K04445; EC 2.7.11.1]
JAK2 (118716550): tyrosine-protein kinase JAK2 isoform X1 [K04447; EC 2.7.10.2]
JUN (118722794): transcription factor AP-1 [K04448]
TP53 (118726809): cellular tumor antigen p53 [K04451]
MAX (118716611): protein max isoform X1 [K04453]
AKT2 (118702383): RAC-beta serine/threonine-protein kinase [K04456; EC 2.7.11.1]
AKT1 (118714856): RAC-alpha serine/threonine-protein kinase isoform X1 [K04456; EC 2.7.11.1]
AKT3 (118727672): RAC-gamma serine/threonine-protein kinase isoform X1 [K04456; EC 2.7.11.1]
MECOM (118723215): histone-lysine N-methyltransferase MECOM isoform X1 [K04462; EC 2.1.1.367]
CHUK (118719404): inhibitor of nuclear factor kappa-B kinase subunit alpha isoform X1 [K04467; EC 2.7.11.10]
NFKB2 (118718901): nuclear factor NF-kappa-B p100 subunit isoform X1 [K04469]
RAD51 (118723539): DNA repair protein RAD51 homolog 1 [K04482]
TCF7L1 (118717604): transcription factor 7-like 1 [K04490]
TCF7L2 (118719486): transcription factor 7-like 2 isoform X1 [K04491]
LEF1 (118702904): lymphoid enhancer-binding factor 1 isoform X1 [K04492]
CTBP1 (118707140): C-terminal-binding protein 1 isoform X1 [K04496; EC 1.1.1.428]

This pathway is Pathways in cancer - Pipistrellus kuhlii (Kuhl's pipistrelle).
KEGG pathway pkl05200
Class: Human Diseases > Cancer: overview
